One subsystem of AGORA2 Clostridium hathewayi 12489931, a genome-scale metabolic model of Clostridium hathewayi 12489931, version 2.01: 4 reactions and 6 genes.

1. Myo-Inositol 1-Phosphatase, EC 3.1.3.25
   Water + 1D-myo-inositol 1-phosphate(2-) -> myo-inositol + hydrogenphosphate  (cytosol)
   Genes: g.32467.CDS.5851 or g.32467.CDS.733 or g.32467.CDS.2594 or g.32467.CDS.2117

2. inositol 2 dehydrogenase, EC 1.1.1.18
   myo-inositol + Nicotinamide adenine dinucleotide -> 2-Inosose + proton + Nicotinamide adenine dinucleotide - reduced  (cytosol)
   Genes: g.32467.CDS.188 or g.32467.CDS.908

3. Myo-Inositol 3-Phosphatase, EC 3.1.3.25
   Water + 1D-myo-inositol 3-phosphate(2-) -> myo-inositol + hydrogenphosphate  (cytosol)
   Genes: g.32467.CDS.5851 or g.32467.CDS.733 or g.32467.CDS.2117 or g.32467.CDS.2594

4. Myo-Inositol 4-Phosphatase, EC 3.1.3.25
   Water + 1D-myo-inositol 4-phosphate(2-) -> myo-inositol + hydrogenphosphate  (cytosol)
   Genes: g.32467.CDS.5851 or g.32467.CDS.733 or g.32467.CDS.2594 or g.32467.CDS.2117

Subsystem: Inositol phosphate metabolism